Organism: Gossypium hirsutum. Proteins placed by automatic annotation (unreviewed entries).

Sub-pathway: 5-aminolevulinate from L-glutamyl-tRNA(Glu)
Step 1 of 2: glutamyl-tRNA reductase (EC 1.2.1.70). Genes: LOC107905198 (A0A1U8JAE8), LOC107917935 (A0A1U8KK02), LOC107957857 (A0A1U8PCN9)
  (S)-4-amino-5-oxopentanoate + tRNA(Glu) + NADP(+) = L-glutamyl-tRNA(Glu) + NADPH + H(+) [RHEA:12344]
Step 2 of 2: glutamate-1-semialdehyde 2,1-aminomutase (EC 5.4.3.8). Genes: LOC107886228 (A0A1U8HHL5), LOC107926284 (A0A1U8LDA9), LOC107949601 (A0A1U8NL87), LOC107953580 (A0A1U8P2I2)
  (S)-4-amino-5-oxopentanoate = 5-aminolevulinate [RHEA:14265]

Sub-pathway: coproporphyrinogen-III from 5-aminolevulinate
Step 1 of 4: porphobilinogen synthase (EC 4.2.1.24). Genes: LOC107905017 (A0A1U8J9P2), LOC107924253 (A0A1U8LAC7)
  2 5-aminolevulinate = porphobilinogen + 2 H2O + H(+) [RHEA:24064]
Step 3 of 4: uroporphyrinogen-III synthase (EC 4.2.1.75). Genes: LOC107940688 (A0A1U8MS24), LOC107958097 (A0A1U8PDH6)
  hydroxymethylbilane = uroporphyrinogen III + H2O [RHEA:18965]
Step 4 of 4: uroporphyrinogen decarboxylase (EC 4.1.1.37). Genes: LOC107897251 (A0A1U8IJ02), LOC107898607 (A0A1U8IN88), LOC107904438 (A0A1U8J7J4), LOC107904738 (A0A1U8JDC2), LOC107918050 (A0A1U8KQQ3)
  uroporphyrinogen III + 4 H(+) = coproporphyrinogen III + 4 CO2 [RHEA:19865]

Sub-pathway: protoporphyrinogen-IX from coproporphyrinogen-III (O2 route)
Step 1 of 1: coproporphyrinogen oxidase (EC 1.3.3.3). Genes: LOC107897850 (A0A1U8ILD6), LOC107912651 (A0A1U8K623), LOC107915439 (A0A1U8KC85), LOC107955637 (A0A1U8P6U4)
  coproporphyrinogen III + O2 + 2 H(+) = protoporphyrinogen IX + 2 CO2 + 2 H2O [RHEA:18257]

Sub-pathway: protoporphyrin-IX from protoporphyrinogen-IX
Step 1 of 1: protoporphyrinogen oxidase (EC 1.3.3.4). Genes: LOC107899705 (A0A1U8ISB2), LOC107912235 (A0A1U8JZU6), LOC107924477 (A0A1U8LAM3), LOC107957004 (A0A1U8P9N2)
  protoporphyrinogen IX + 3 O2 = protoporphyrin IX + 3 H2O2 [RHEA:25576]

Not placed at a step:
Other members. Genes: LOC107886892 (A0A1U8HK95), LOC107909031 (A0A1U8JNP4), A0A2L0P0Q2, PBGD2D (A0A866VV46), PBGD2A (A0A866W260), PBGD1A (A0A866W268), PBGD1D (A0A866W2U8), A0ACM8RG89

Pathway: protoporphyrin-IX biosynthesis (porphyrin-containing compound metabolism) in Gossypium hirsutum.
